Organism: Humulus lupulus
Source: HopCyc enzyme list, placed on PMN pathways by enzyme name (computationally predicted pathway/genome database)

Reactions in order:
1. an electron-transfer quinone + L-proline [in] => an electron-transfer quinol + H+ [in] + (S)-1-pyrroline-5-carboxylate [in] (EC 1.5.5.2; location: inner membrane (sensu Gram-negative Bacteria))
   enzyme: proline dehydrogenase, encoded by 000113F.G59, 002762F.G1, 000113F.G57
2. H+ + H2O + (S)-1-pyrroline-5-carboxylate <=> L-glutamate 5-semialdehyde (spontaneous)
3. L-glutamate 5-semialdehyde + H2O + NAD+ => L-glutamate + NADH + 2 H+ (EC 1.2.1.88)
   enzyme: 1-pyrroline-5-carboxylate dehydrogenase, encoded by 001074F.G2, 001434F.G10, 001311F.G17, 005578F.G5

Genes (7): 000113F.G59, 002762F.G1, 000113F.G57, 001074F.G2, 001434F.G10, 001311F.G17, 005578F.G5

The pathway described above is: L-proline degradation

Identifier: PROUT-PWY
Synonyms: L-proline utilization
Pathway class: L-proline Degradation
Evidence in the reference record: experimental

Summary (from the reference record of this pathway):
Like in other organisms, proline degradation in plants is catalyzed by sequential actions of two enzymes, proline dehydrogenase 1 and 1-pyrroline-5-carboxylate dehydrogenase. The cofactor of the former is unknown, whereas 1-pyrroline-5-carboxylate dehydrogenase uses both NAD+ and NADP+ as a cofactor, with a preference for NAD+. Both enzymes are localized in the mitochondria [PMID 12223682].
